# RNA processing > organelle machinery > RNA modification > C-to-U RNA editing > RNA editing co-factor (WTG1)

Organism: Solanum tuberosum
Source: MapMan bin assignment (PLAZA 5.0)

Genes assigned to this bin (1):
- PGSC0003DMG400018528

Identifier: 16.11.3.3.5
Parent bin: RNA processing > organelle machinery > RNA modification > C-to-U RNA editing
